Protoheme biosynthesis in Trinickia terrae

Class: Porphyrin-containing compound metabolism. Proteins placed by automatic annotation (unreviewed entries).

Sub-pathway: protoheme from protoporphyrin-IX
Step 1 of 1: protoporphyrin ferrochelatase (EC 4.98.1.1); coproporphyrin ferrochelatase (EC 4.99.1.9). Genes: hemH (FAZ69_06860, A0A4U1IBW5)
  heme b + 2 H(+) = protoporphyrin IX + Fe(2+) [RHEA:22584]
  Fe-coproporphyrin III + 2 H(+) = coproporphyrin III + Fe(2+) [RHEA:49572]

Not placed at a step:
Other members. Genes: FAZ69_25505 (A0A4U1HNW2)
